Galactose metabolism in Diplocarpon coronariae

Class: Carbohydrate metabolism. Proteins placed by automatic annotation (unreviewed entries).

Member: galactokinase (EC 2.7.1.6). Genes: B2J93_2984 (A0A218Z660)
  alpha-D-galactose + ATP = alpha-D-galactose 1-phosphate + ADP + H(+) [RHEA:13553]
Member: UDP-glucose--hexose-1-phosphate uridylyltransferase (EC 2.7.7.12). Genes: B2J93_5416 (A0A218YZ10)
  alpha-D-galactose 1-phosphate + UDP-alpha-D-glucose = alpha-D-glucose 1-phosphate + UDP-alpha-D-galactose [RHEA:13989]
Member: UDP-glucose 4-epimerase (EC 5.1.3.2). Genes: B2J93_95 (A0A218Z408)
  UDP-alpha-D-glucose = UDP-alpha-D-galactose [RHEA:22168]
